Iron-sulfur cluster biosynthesis in Botrytis cinerea B05.10

Class: Cofactor biosynthesis. Proteins placed by automatic annotation (unreviewed entries).

Other members. Genes: BCIN_04g01680 (A0A384JES0)
